# Protein homeostasis > ubiquitin-proteasome system > ubiquitin-fold protein conjugation > ubiquitin conjugation (ubiquitylation) > ubiquitin-fold protein (UBQ)

Organism: Chlamydomonas reinhardtii
Source: MapMan bin assignment (PLAZA 5.0)

Genes assigned to this bin (1):
- CHLRE_11g467567v5 (uncharacterized protein)

Identifier: 19.2.2.1.1
Parent bin: Protein homeostasis > ubiquitin-proteasome system > ubiquitin-fold protein conjugation > ubiquitin conjugation (ubiquitylation)
